Organism: Sphingomonas gellani. Proteins placed by automatic annotation (unreviewed entries).

Member: glucose-1-phosphate adenylyltransferase (EC 2.7.7.27). Genes: glgC (SAMN05192583_2009, A0A1H8DRN9)
  alpha-D-glucose 1-phosphate + ATP + H(+) = ADP-alpha-D-glucose + diphosphate [RHEA:12120]
Member: starch synthase (EC 2.4.1.21). Genes: glgA (SAMN05192583_2008, A0A1H8DPM1)
  [(1->4)-alpha-D-glucosyl](n) + ADP-alpha-D-glucose = [(1->4)-alpha-D-glucosyl](n+1) + ADP + H(+) [RHEA:18189]
Other members. Genes: glgB (SAMN05192583_2010, A0A1H8DPV2)

Pathway: glycogen biosynthesis (glycan biosynthesis) in Sphingomonas gellani.
